Organism: Micromonospora phaseoli. Proteins placed by automatic annotation (unreviewed entries).

Sub-pathway: L-cysteine from L-homocysteine and L-serine
Step 1 of 2: cystathionine beta-synthase (EC 4.2.1.22). Genes: SAMN05443287_105299 (A0A1H6ZU84)
  L-homocysteine + L-serine = L,L-cystathionine + H2O [RHEA:10112]

Pathway: L-cysteine biosynthesis (amino-acid biosynthesis) in Micromonospora phaseoli.
